Oxidative phosphorylation in Methylobacterium durans

Class: Energy metabolism. Proteins placed by automatic annotation (unreviewed entries).

Member: cytochrome-c oxidase (EC 7.1.1.9). Genes: ctaD (DK389_00235, A0A2U8VZP8), ccoN (DK389_02380, A0A2U8W2K4), ctaD (DK389_24665, A0A2U8WBX4)
  4 Fe(II)-[cytochrome c] + O2 + 8 H(+)(in) = 4 Fe(III)-[cytochrome c] + 2 H2O + 4 H(+)(out) [RHEA:11436]
Other members. Genes: ccoP (DK389_02365, A0A2U8W0J0)
